Organism: Gossypium raimondii
Source: PlantRegMap
Method: promoter scan with the factor's binding motif, no further support

Genes with the motif in their promoter (457):
Gorai.007G129100, Gorai.004G238000, Gorai.007G277900, Gorai.005G133100, Gorai.004G020300, Gorai.001G121900, Gorai.007G067400, Gorai.010G021100, Gorai.006G020900, Gorai.006G243100, Gorai.008G206900, Gorai.001G027400, Gorai.009G329000, Gorai.005G076800, Gorai.008G235700, Gorai.007G297600, Gorai.002G231300, Gorai.007G121300, Gorai.005G112000, Gorai.004G218700, Gorai.010G194000, Gorai.002G008300, Gorai.006G092000, Gorai.011G215300, Gorai.005G071300,
Gorai.013G025800, Gorai.007G360800, Gorai.010G165800, Gorai.002G083600, Gorai.012G181600, Gorai.001G089700, Gorai.009G426100, Gorai.005G117300, Gorai.004G037000, Gorai.009G207200, Gorai.008G145000, Gorai.005G105600, Gorai.007G068100, Gorai.011G042600, Gorai.007G337100, Gorai.005G163600, Gorai.007G154600, Gorai.007G104800, Gorai.002G231100, Gorai.008G036200, Gorai.007G362300, Gorai.004G101500, Gorai.007G018300, Gorai.004G168100, Gorai.011G129600,
Gorai.013G268100, Gorai.002G168200, Gorai.007G014800, Gorai.011G174800, Gorai.011G257000, Gorai.006G074300, Gorai.002G179400, Gorai.005G256100, Gorai.013G026200, Gorai.002G127600, Gorai.006G093200, Gorai.011G127400, Gorai.007G090200, Gorai.007G330700, Gorai.006G015500, Gorai.009G266600, Gorai.008G103900, Gorai.013G203800, Gorai.009G119800, Gorai.013G227100, Gorai.001G065600, Gorai.010G094300, Gorai.004G266600, Gorai.003G082100, Gorai.009G005400,
Gorai.011G153300, Gorai.005G239900, Gorai.007G018800, Gorai.006G055900, Gorai.003G085900, Gorai.008G250700, Gorai.003G101800, Gorai.001G089800, Gorai.001G271100, Gorai.005G237100, Gorai.004G255200, Gorai.009G317000, Gorai.001G122800, Gorai.009G332600, Gorai.009G258800, Gorai.002G023500, Gorai.010G148700, Gorai.013G056700, Gorai.009G131100, Gorai.007G097600, Gorai.009G354200, Gorai.011G059000, Gorai.011G003900, Gorai.008G070700, Gorai.011G129400,
Gorai.005G162300, Gorai.008G004200, Gorai.010G193800, Gorai.013G154500, Gorai.005G150800, Gorai.006G242400, Gorai.012G060100, Gorai.006G022900, Gorai.009G067700, Gorai.011G005600, Gorai.002G264900, Gorai.004G027200, Gorai.013G015300, Gorai.012G156300, Gorai.004G031400, Gorai.012G132800, Gorai.008G240100, Gorai.005G212100, Gorai.005G245100, Gorai.001G040100, Gorai.011G222500, Gorai.011G219300, Gorai.008G234900, Gorai.009G097900, Gorai.007G088900,
Gorai.004G207500, Gorai.008G085700, Gorai.011G165000, Gorai.007G288000, Gorai.009G336200, Gorai.013G205900, Gorai.007G297500, Gorai.006G067800, Gorai.002G130600, Gorai.002G030100, Gorai.001G047600, Gorai.002G159900, Gorai.002G150000, Gorai.009G299600, Gorai.007G332100, Gorai.007G162700, Gorai.010G228000, Gorai.010G219000, Gorai.001G092200, Gorai.002G207500, Gorai.005G139700, Gorai.011G280200, Gorai.013G026700, Gorai.009G079500, Gorai.011G261400,
Gorai.010G049400, Gorai.003G040600, Gorai.007G330400, Gorai.003G138400, Gorai.004G227900, Gorai.002G176400, Gorai.009G300700, Gorai.007G313500, Gorai.009G228200, Gorai.008G197400, Gorai.010G249200, Gorai.006G257300, Gorai.001G146300, Gorai.009G039200, Gorai.007G154500, Gorai.011G096200, Gorai.008G227300, Gorai.010G112100, Gorai.002G058100, Gorai.012G019700, Gorai.006G099200, Gorai.008G108000, Gorai.012G114400, Gorai.003G134000, Gorai.011G055600,
Gorai.008G120600, Gorai.008G010300, Gorai.006G167100, Gorai.011G082400, Gorai.009G362500, Gorai.005G196700, Gorai.009G273700, Gorai.012G037300, Gorai.012G107200, Gorai.009G080400, Gorai.010G218400, Gorai.007G131400, Gorai.005G160200, Gorai.011G023600, Gorai.009G122400, Gorai.008G289700, Gorai.002G031800, Gorai.006G190200, Gorai.009G167500, Gorai.002G229200, Gorai.012G114100, Gorai.009G050600, Gorai.009G156900, Gorai.011G005700, Gorai.013G233800,
Gorai.011G171100, Gorai.003G114200, Gorai.010G168300, Gorai.008G293600, Gorai.007G069900, Gorai.010G199100, Gorai.005G047800, Gorai.011G190900, Gorai.011G289700, Gorai.007G340800, Gorai.005G205100, Gorai.003G178100, Gorai.007G248100, Gorai.007G037800, Gorai.008G227900, Gorai.002G112400, Gorai.005G070300, Gorai.007G057000, Gorai.013G209200, Gorai.013G166300, Gorai.013G103700, Gorai.011G232200, Gorai.008G168500, Gorai.006G070600, Gorai.009G030300,
Gorai.007G081500, Gorai.006G024300, Gorai.010G050400, Gorai.008G080600, Gorai.006G013700, Gorai.013G262700, Gorai.009G365000, Gorai.013G178400, Gorai.012G107600, Gorai.005G147900, Gorai.005G072400, Gorai.005G096400, Gorai.002G003500, Gorai.008G223600, Gorai.005G120900, Gorai.009G010400, Gorai.005G194600, Gorai.005G175200, Gorai.003G084700, Gorai.002G178400, Gorai.001G134600, Gorai.010G216600, Gorai.009G101100, Gorai.005G095000, Gorai.007G277800,
Gorai.013G128900, Gorai.011G217100, Gorai.007G048500, Gorai.010G225400, Gorai.003G056900, Gorai.006G168400, Gorai.001G077000, Gorai.002G015600, Gorai.007G248400, Gorai.005G085400, Gorai.007G230900, Gorai.007G261100, Gorai.002G100800, Gorai.010G155600, Gorai.008G153000, Gorai.010G018900, Gorai.008G161200, Gorai.008G086900, Gorai.005G163200, Gorai.005G122300, Gorai.010G157500, Gorai.009G035500, Gorai.003G092800, Gorai.001G266400, Gorai.009G193300,
Gorai.010G086200, Gorai.002G143100, Gorai.012G078700, Gorai.001G017100, Gorai.010G079400, Gorai.011G100700, Gorai.006G127700, Gorai.006G246100, Gorai.004G222000, Gorai.008G251400, Gorai.002G060200, Gorai.007G040600, Gorai.010G214300, Gorai.007G256700, Gorai.006G160800, Gorai.007G113600, Gorai.010G205400, Gorai.006G221400, Gorai.007G001300, Gorai.010G215200, Gorai.004G120400, Gorai.009G309700, Gorai.005G110400, Gorai.011G052500, Gorai.008G219700,
Gorai.003G117800, Gorai.005G197100, Gorai.007G190300, Gorai.009G038500, Gorai.013G106700, Gorai.003G105400, Gorai.003G116900, Gorai.001G176000, Gorai.005G265900, Gorai.003G152300, Gorai.006G177500, Gorai.012G105600, Gorai.010G238000, Gorai.002G261300, Gorai.011G263600, Gorai.007G285400, Gorai.007G282200, Gorai.001G063600, Gorai.004G112200, Gorai.012G047800, Gorai.013G008400, Gorai.011G036300, Gorai.007G021200, Gorai.008G009200, Gorai.001G112200,
Gorai.007G101200, Gorai.003G153800, Gorai.008G050900, Gorai.009G373100, Gorai.007G140900, Gorai.011G022300, Gorai.007G077200, Gorai.012G012200, Gorai.012G164400, Gorai.010G193600, Gorai.007G264500, Gorai.008G029800, Gorai.009G342800, Gorai.008G255700, Gorai.011G005500, Gorai.001G181300, Gorai.008G144700, Gorai.001G209400, Gorai.003G136700, Gorai.001G089300, Gorai.007G163800, Gorai.012G120800, Gorai.006G173000, Gorai.011G231100, Gorai.007G303800,
Gorai.010G206500, Gorai.009G451600, Gorai.010G220700, Gorai.011G012000, Gorai.010G254600, Gorai.009G069200, Gorai.005G256900, Gorai.002G197100, Gorai.001G108300, Gorai.009G254900, Gorai.007G305900, Gorai.003G128100, Gorai.010G103500, Gorai.004G279300, Gorai.004G269900, Gorai.003G139700, Gorai.010G235600, Gorai.010G040700, Gorai.006G032300, Gorai.006G252700, Gorai.006G246700, Gorai.011G083300, Gorai.010G100700, Gorai.004G286100, Gorai.001G271200,
Gorai.001G253200, Gorai.010G064200, Gorai.004G139900, Gorai.003G010200, Gorai.013G228600, Gorai.009G026800, Gorai.007G000700, Gorai.001G078600, Gorai.001G025900, Gorai.012G015300, Gorai.010G135100, Gorai.007G147300, Gorai.009G092100, Gorai.002G147800, Gorai.001G114300, Gorai.012G065600, Gorai.010G032500, Gorai.006G120000, Gorai.008G008400, Gorai.013G139800, Gorai.006G001900, Gorai.003G129100, Gorai.009G126300, Gorai.002G185200, Gorai.002G062100,
Gorai.009G155100, Gorai.009G128500, Gorai.008G294300, Gorai.004G059300, Gorai.009G144300, Gorai.004G116100, Gorai.007G011300, Gorai.011G225300, Gorai.004G064700, Gorai.004G283100, Gorai.006G073100, Gorai.006G064400, Gorai.002G194200, Gorai.003G180300, Gorai.013G230300, Gorai.N008500, Gorai.007G017100, Gorai.004G069600, Gorai.008G145100, Gorai.001G203500, Gorai.004G066000, Gorai.013G026800, Gorai.010G102800, Gorai.012G151700, Gorai.011G012900,
Gorai.009G070400, Gorai.002G135700, Gorai.009G224800, Gorai.013G161700, Gorai.007G059200, Gorai.007G033800, Gorai.011G133200, Gorai.006G013500, Gorai.003G147700, Gorai.008G208400, Gorai.007G142300, Gorai.012G019900, Gorai.008G258300, Gorai.011G139600, Gorai.007G232400, Gorai.010G070900, Gorai.012G061500, Gorai.005G065400, Gorai.010G002400, Gorai.006G019300, Gorai.006G087800, Gorai.008G279000, Gorai.011G051200, Gorai.011G241600, Gorai.002G148200,
Gorai.001G142300, Gorai.005G185200, Gorai.003G018400, Gorai.001G231000, Gorai.013G036800, Gorai.006G064700, Gorai.007G113000

Regulon: Gorai.008G274500 targets
